One subsystem of Path2Models BMID000000142791, a genome-scale metabolic model of Natrinema sp. (strain J7-2): 17 reactions and 13 genes.
The model assigns no subsystems; reactions are grouped by the KEGG pathway of their KEGG reaction, so a group may be only a fragment of its pathway. Arrows are two-way because the pipeline did not curate directions.

1. D-fructose-1,6-bisphosphate D-glyceraldehyde-3-phosphate-lyase (glycerone-phosphate-forming), EC 4.1.2.13
   D-fructofuranose 1,6-bisphosphate(4-) <=> D-glyceraldehyde 3-phosphate + glycerone phosphate  (intracellular)
   Genes: NJ7G_3648 or NJ7G_4134
   KEGG R01068, R01070

2. 2-dehydro-3-deoxy-D-gluconate-6-phosphate D-glyceraldehyde-3-phosphate-lyase, EC 4.1.2.-, 4.1.2.14
   pyruvate + D-glyceraldehyde 3-phosphate <=> 2-dehydro-3-deoxy-6-phosphonato-D-gluconate(3-)  (intracellular)
   Genes: NJ7G_1252
   KEGG R05605

3. ATP:2-dehydro-3-deoxy-D-gluconate 6-phosphotransferase, EC 2.7.1.45
   H(+) + 2-dehydro-3-deoxy-6-phosphonato-D-gluconate(3-) + ADP <=> ATP + 2-dehydro-3-deoxy-D-gluconate  (intracellular)
   Genes: NJ7G_2215
   KEGG R01541

4. 2-deoxy-D-ribose-5-phosphate acetaldehyde-lyase (D-glyceraldehyde-3-phosphate-forming), EC 4.1.2.4
   D-glyceraldehyde 3-phosphate + acetaldehyde <=> 2-deoxy-D-ribofuranose 5-phosphate(2-)  (intracellular)
   Genes: NJ7G_4173
   KEGG R01066

5. R02750, EC 2.7.1.15
   H(+) + 2-deoxy-D-ribofuranose 5-phosphate(2-) + ADP <=> ATP + Deoxyribose  (intracellular)
   Genes: NJ7G_4169
   KEGG R02750

6. D-glyceraldehyde 3-phosphate:NADP+ oxidoreductase, EC 1.2.1.9
   H2O + NADP(+) + D-glyceraldehyde 3-phosphate <=> 2 H(+) + 3-phospho-D-glycerate + NADPH  (intracellular)
   Genes: NJ7G_3998
   KEGG R01058

7. D-Fructose-1,6-bisphosphate 1-phosphohydrolase, EC 3.1.3.11
   H2O + D-fructofuranose 1,6-bisphosphate(4-) <=> beta-D-fructofuranose 6-phosphate(2-) + phosphate  (intracellular)
   Genes: NJ7G_3647
   KEGG R00762, R04780

8. alpha-D-Glucose 6-phosphate ketol-isomerase, EC 5.3.1.9
   beta-D-fructofuranose 6-phosphate(2-) <=> alpha-D-glucose 6-phosphate(2-)  (intracellular)
   Genes: NJ7G_2732
   KEGG R02740

9. alpha-D-Glucose 6-phosphate ketol-isomerase, EC 5.1.3.15, 5.3.1.9
   alpha-D-glucose 6-phosphate(2-) <=> beta-D-glucose 6-phosphate(2-)  (intracellular)
   Genes: NJ7G_2732
   KEGG R02739

10. ATP:D-fructose-6-phosphate 1-phosphotransferase, EC 2.7.1.11
   H(+) + D-fructofuranose 1,6-bisphosphate(4-) + ADP <=> ATP + beta-D-fructofuranose 6-phosphate(2-)  (intracellular)
   Genes: NJ7G_3647
   KEGG R00756, R04779

11. ADP:D-fructose-6-phosphate 1-phosphotransferase, EC 2.7.1.146
   H(+) + AMP + D-fructofuranose 1,6-bisphosphate(4-) <=> ADP + beta-D-fructofuranose 6-phosphate(2-)  (intracellular)
   Genes: NJ7G_3647
   KEGG R05805, R09084

12. ATP:D-ribose-5-phosphate diphosphotransferase, EC 2.7.6.1
   H(+) + AMP + 5-phosphoribosyl diphosphate <=> ATP + D-ribose 5-phosphate  (intracellular)
   Genes: NJ7G_0549
   KEGG R01049

13. ATP:D-ribose 5-phosphotransferase, EC 2.7.1.15
   H(+) + ADP + D-ribose 5-phosphate <=> ATP + beta-D-ribose  (intracellular)
   Genes: NJ7G_4169
   KEGG R01051

14. D-ribose-5-phosphate aldose-ketose-isomerase, EC 5.3.1.20, 5.3.1.6
   D-ribulose 5-phosphate(2-) <=> D-ribose 5-phosphate  (intracellular)
   Genes: NJ7G_0438
   KEGG R01056

15. D-Ribose 1,5-phosphomutase, EC 5.4.2.2, 5.4.2.7
   alpha-D-ribose 1-phosphate(2-) <=> D-ribose 5-phosphate  (intracellular)
   Genes: NJ7G_0552
   KEGG R01057

16. 6-phospho-D-gluconate:NADP+ 2-oxidoreductase (decarboxylating), EC 1.1.1.-, 1.1.1.44
   CO(2) + D-ribulose 5-phosphate(2-) + NADPH <=> 6-phosphonatooxy-D-gluconate + NADP(+)  (intracellular)
   Genes: NJ7G_2557
   KEGG R01528

17. glyceraldehyde ferredoxin oxidoreductase, EC 1.2.7.5
   H(+) + reduced ferredoxin + D-glycerate <=> oxidized ferredoxin + H2O + D-glyceraldehyde  (intracellular)
   Genes: NJ7G_3998
   KEGG R08571

Genes: NJ7G_3648, NJ7G_4134, NJ7G_3647, NJ7G_2732, NJ7G_1252, NJ7G_4169, NJ7G_4173, NJ7G_0549, NJ7G_0438, NJ7G_2557, NJ7G_2215, NJ7G_0552, NJ7G_3998

Subsystem: Pentose phosphate pathway